1-deoxy-D-xylulose 5-phosphate biosynthesis in Alkalitalea saponilacus

Class: Metabolic intermediate biosynthesis. Proteins placed by automatic annotation (unreviewed entries).

Sub-pathway: 1-deoxy-D-xylulose 5-phosphate from D-glyceraldehyde 3-phosphate and pyruvate
Step 1 of 1: 1-deoxy-D-xylulose-5-phosphate synthase (EC 2.2.1.7). Genes: dxs (SAMN03080601_02521, A0A1T5HNF5)
  D-glyceraldehyde 3-phosphate + pyruvate + H(+) = 1-deoxy-D-xylulose 5-phosphate + CO2 [RHEA:12605]
